Fatty acid degradation - Billgrantia tianxiuensis
KEGG pathway htx00071
Organism: Billgrantia tianxiuensis (Prokaryotes > Bacteria > other Gammaproteobacteria > Billgrantia)
Genes are placed on KEGG's reference pathway by orthology. The organism may not use every step.
Only part of this genome's gene assignments is listed here.
Class: Metabolism > Lipid metabolism

## beta-Oxidation (module M00087, complete in this genome)
1) Palmitoyl-CoA => trans-Hexadec-2-enoyl-CoA. Palmitoyl-CoA + FAD <=> trans-Hexadec-2-enoyl-CoA + FADH2 (R01279, EC 1.3.8.7, 1.3.8.8). Catalysed by acyl-CoA dehydrogenase: EKK97_17040; long-chain-acyl-CoA dehydrogenase: EKK97_01960.
2) trans-Hexadec-2-enoyl-CoA <=> (S)-3-Hydroxyhexadecanoyl-CoA. (S)-3-Hydroxyhexadecanoyl-CoA <=> trans-Hexadec-2-enoyl-CoA + H2O (R04738, EC 4.2.1.17). Catalysed by 3-hydroxyacyl-CoA dehydrogenase / enoyl-CoA hydratase / 3-hydroxybutyryl-CoA epimerase / enoyl-CoA isomerase: fadB (EKK97_15855).
3) (S)-3-Hydroxyhexadecanoyl-CoA <=> 3-Oxopalmitoyl-CoA. (S)-3-Hydroxyhexadecanoyl-CoA + NAD+ <=> 3-Oxopalmitoyl-CoA + NADH + H+ (R04737, EC 1.1.1.35). Catalysed by 3-hydroxyacyl-CoA dehydrogenase / enoyl-CoA hydratase / 3-hydroxybutyryl-CoA epimerase / enoyl-CoA isomerase: fadB.
4) 3-Oxopalmitoyl-CoA <=> Tetradecanoyl-CoA + Acetyl-CoA. Tetradecanoyl-CoA + Acetyl-CoA <=> CoA + 3-Oxopalmitoyl-CoA (R03991, EC 2.3.1.16). Catalysed by acetyl-CoA acyltransferase: EKK97_08290, fadA (EKK97_15850), EKK97_21270.
5) Tetradecanoyl-CoA => trans-Tetradec-2-enoyl-CoA. Tetradecanoyl-CoA + FAD <=> trans-Tetradec-2-enoyl-CoA + FADH2 (R03990, EC 1.3.8.7, 1.3.8.8). Catalysed by acyl-CoA dehydrogenase: EKK97_17040; long-chain-acyl-CoA dehydrogenase: EKK97_01960.
6) trans-Tetradec-2-enoyl-CoA <=> (S)-3-Hydroxytetradecanoyl-CoA. (S)-3-Hydroxytetradecanoyl-CoA <=> trans-Tetradec-2-enoyl-CoA + H2O (R04740, EC 4.2.1.17). Catalysed by 3-hydroxyacyl-CoA dehydrogenase / enoyl-CoA hydratase / 3-hydroxybutyryl-CoA epimerase / enoyl-CoA isomerase: fadB.
7) (S)-3-Hydroxytetradecanoyl-CoA <=> 3-Oxotetradecanoyl-CoA. (S)-3-Hydroxytetradecanoyl-CoA + NAD+ <=> 3-Oxotetradecanoyl-CoA + NADH (R04739, EC 1.1.1.35). Catalysed by 3-hydroxyacyl-CoA dehydrogenase / enoyl-CoA hydratase / 3-hydroxybutyryl-CoA epimerase / enoyl-CoA isomerase: fadB.
8) 3-Oxotetradecanoyl-CoA <=> Lauroyl-CoA + Acetyl-CoA. Lauroyl-CoA + Acetyl-CoA <=> CoA + 3-Oxotetradecanoyl-CoA (R03858, EC 2.3.1.16). Catalysed by acetyl-CoA acyltransferase: EKK97_08290, fadA, EKK97_21270.
9) Lauroyl-CoA => 2-trans-Dodecenoyl-CoA. Lauroyl-CoA + FAD <=> 2-trans-Dodecenoyl-CoA + FADH2 (R03857, EC 1.3.8.7, 1.3.8.8). Catalysed by acyl-CoA dehydrogenase: EKK97_17040; long-chain-acyl-CoA dehydrogenase: EKK97_01960.
10) 2-trans-Dodecenoyl-CoA <=> (S)-3-Hydroxydodecanoyl-CoA. (S)-3-Hydroxydodecanoyl-CoA <=> 2-trans-Dodecenoyl-CoA + H2O (R04170, EC 4.2.1.17). Catalysed by 3-hydroxyacyl-CoA dehydrogenase / enoyl-CoA hydratase / 3-hydroxybutyryl-CoA epimerase / enoyl-CoA isomerase: fadB.
11) (S)-3-Hydroxydodecanoyl-CoA <=> 3-Oxododecanoyl-CoA. (S)-3-Hydroxydodecanoyl-CoA + NAD+ <=> 3-Oxododecanoyl-CoA + NADH + H+ (R04741, EC 1.1.1.35). Catalysed by 3-hydroxyacyl-CoA dehydrogenase / enoyl-CoA hydratase / 3-hydroxybutyryl-CoA epimerase / enoyl-CoA isomerase: fadB.
12) 3-Oxododecanoyl-CoA <=> Decanoyl-CoA + Acetyl-CoA. Decanoyl-CoA + Acetyl-CoA <=> CoA + 3-Oxododecanoyl-CoA (R04742, EC 2.3.1.16). Catalysed by acetyl-CoA acyltransferase: EKK97_08290, fadA, EKK97_21270.
13) Decanoyl-CoA => trans-Dec-2-enoyl-CoA. Decanoyl-CoA + FAD <=> trans-Dec-2-enoyl-CoA + FADH2 (R04754, EC 1.3.8.7, 1.3.8.8). Catalysed by acyl-CoA dehydrogenase: EKK97_17040; long-chain-acyl-CoA dehydrogenase: EKK97_01960.
14) trans-Dec-2-enoyl-CoA <=> (S)-Hydroxydecanoyl-CoA. (S)-Hydroxydecanoyl-CoA <=> trans-Dec-2-enoyl-CoA + H2O (R04744, EC 4.2.1.17). Catalysed by 3-hydroxyacyl-CoA dehydrogenase / enoyl-CoA hydratase / 3-hydroxybutyryl-CoA epimerase / enoyl-CoA isomerase: fadB.
15) (S)-Hydroxydecanoyl-CoA <=> 3-Oxodecanoyl-CoA. Reaction R04743.
16) 3-Oxodecanoyl-CoA <=> Octanoyl-CoA + Acetyl-CoA. Octanoyl-CoA + Acetyl-CoA <=> CoA + 3-Oxodecanoyl-CoA (R03778, EC 2.3.1.16). Catalysed by acetyl-CoA acyltransferase: EKK97_08290, fadA, EKK97_21270.
17) Octanoyl-CoA => trans-Oct-2-enoyl-CoA. Octanoyl-CoA + FAD <=> trans-Oct-2-enoyl-CoA + FADH2 (R03777, EC 1.3.8.7, 1.3.8.8). Catalysed by acyl-CoA dehydrogenase: EKK97_17040; long-chain-acyl-CoA dehydrogenase: EKK97_01960.
18) trans-Oct-2-enoyl-CoA <=> (S)-3-Hydroxyoctanoyl-CoA. (S)-3-Hydroxyoctanoyl-CoA <=> trans-Oct-2-enoyl-CoA + H2O (R04746, EC 4.2.1.17). Catalysed by 3-hydroxyacyl-CoA dehydrogenase / enoyl-CoA hydratase / 3-hydroxybutyryl-CoA epimerase / enoyl-CoA isomerase: fadB.
19) (S)-3-Hydroxyoctanoyl-CoA <=> 3-Oxooctanoyl-CoA. (S)-3-Hydroxyoctanoyl-CoA + NAD+ <=> 3-Oxooctanoyl-CoA + NADH + H+ (R04745, EC 1.1.1.35). Catalysed by 3-hydroxyacyl-CoA dehydrogenase / enoyl-CoA hydratase / 3-hydroxybutyryl-CoA epimerase / enoyl-CoA isomerase: fadB.
20) 3-Oxooctanoyl-CoA <=> Hexanoyl-CoA + Acetyl-CoA. Hexanoyl-CoA + Acetyl-CoA <=> CoA + 3-Oxooctanoyl-CoA (R04747, EC 2.3.1.16). Catalysed by acetyl-CoA acyltransferase: EKK97_08290, fadA, EKK97_21270.
21) Hexanoyl-CoA => trans-Hex-2-enoyl-CoA. Hexanoyl-CoA + FAD <=> trans-Hex-2-enoyl-CoA + FADH2 (R04751, EC 1.3.8.7, 1.3.8.8). Catalysed by acyl-CoA dehydrogenase: EKK97_17040; long-chain-acyl-CoA dehydrogenase: EKK97_01960.
22) trans-Hex-2-enoyl-CoA <=> (S)-Hydroxyhexanoyl-CoA. (S)-Hydroxyhexanoyl-CoA <=> trans-Hex-2-enoyl-CoA + H2O (R04749, EC 4.2.1.17). Catalysed by 3-hydroxyacyl-CoA dehydrogenase / enoyl-CoA hydratase / 3-hydroxybutyryl-CoA epimerase / enoyl-CoA isomerase: fadB.
23) (S)-Hydroxyhexanoyl-CoA <=> 3-Oxohexanoyl-CoA. (S)-Hydroxyhexanoyl-CoA + NAD+ <=> 3-Oxohexanoyl-CoA + NADH + H+ (R04748, EC 1.1.1.35). Catalysed by 3-hydroxyacyl-CoA dehydrogenase / enoyl-CoA hydratase / 3-hydroxybutyryl-CoA epimerase / enoyl-CoA isomerase: fadB.
24) 3-Oxohexanoyl-CoA <=> Butanoyl-CoA + Acetyl-CoA. Acetyl-CoA + Butanoyl-CoA <=> CoA + 3-Oxohexanoyl-CoA (R01177, EC 2.3.1.16, 2.3.1.9). Catalysed by acetyl-CoA C-acetyltransferase: EKK97_01955, EKK97_08490, EKK97_22020; acetyl-CoA acyltransferase: EKK97_08290, fadA, EKK97_21270.
25) Butanoyl-CoA => Crotonoyl-CoA. Butanoyl-CoA + FAD <=> FADH2 + Crotonoyl-CoA (R01175, EC 1.3.8.7). Catalysed by acyl-CoA dehydrogenase: EKK97_17040.
26) Crotonoyl-CoA <=> (S)-3-Hydroxybutanoyl-CoA. (S)-3-Hydroxybutanoyl-CoA <=> Crotonoyl-CoA + H2O (R03026, EC 4.2.1.17). Catalysed by 3-hydroxyacyl-CoA dehydrogenase / enoyl-CoA hydratase / 3-hydroxybutyryl-CoA epimerase / enoyl-CoA isomerase: fadB.
27) (S)-3-Hydroxybutanoyl-CoA <=> Acetoacetyl-CoA. (S)-3-Hydroxybutanoyl-CoA + NAD+ <=> Acetoacetyl-CoA + NADH + H+ (R01975, EC 1.1.1.35). Catalysed by 3-hydroxyacyl-CoA dehydrogenase / enoyl-CoA hydratase / 3-hydroxybutyryl-CoA epimerase / enoyl-CoA isomerase: fadB.
28) Acetoacetyl-CoA <=> Acetyl-CoA. 2 Acetyl-CoA <=> CoA + Acetoacetyl-CoA (R00238, EC 2.3.1.16, 2.3.1.9). Catalysed by acetyl-CoA C-acetyltransferase: EKK97_01955, EKK97_08490, EKK97_22020; acetyl-CoA acyltransferase: EKK97_08290, fadA, EKK97_21270.

## Further reactions
  Hexadecanoic acid <=> Palmitoyl-CoA. ATP + Hexadecanoic acid + CoA <=> AMP + Palmitoyl-CoA + Diphosphate (R01280, EC 6.2.1.3). Catalysed by long-chain-fatty-acid---CoA ligase: EKK97_01945, EKK97_08390.
  (S)-3-Hydroxybutanoyl-CoA <=> (R)-3-Hydroxybutanoyl-CoA (R03276, EC 5.1.2.3). Catalysed by 3-hydroxyacyl-CoA dehydrogenase / enoyl-CoA hydratase / 3-hydroxybutyryl-CoA epimerase / enoyl-CoA isomerase: fadB.
  Glutaryl-CoA => Crotonoyl-CoA. Glutaryl-CoA + FAD <=> FADH2 + Crotonoyl-CoA + CO2 (R02487, EC 1.3.8.6). Catalysed by glutaryl-CoA dehydrogenase: EKK97_10725.
  cis,cis-3,6-Dodecadienoyl-CoA <=> trans,cis-Lauro-2,6-dienoyl-CoA (R04756, EC 5.3.3.8). Catalysed by 3-hydroxyacyl-CoA dehydrogenase / enoyl-CoA hydratase / 3-hydroxybutyryl-CoA epimerase / enoyl-CoA isomerase: fadB.
  Primary alcohol <=> Aldehyde. Primary alcohol + NAD+ <=> Aldehyde + NADH + H+ (R00623, EC 1.1.1.1). Catalysed by S-(hydroxymethyl)glutathione dehydrogenase / alcohol dehydrogenase: EKK97_05805, EKK97_20965; alcohol dehydrogenase, propanol-preferring: EKK97_15550, adhP (EKK97_18035).
  Aldehyde <=> Fatty acid. Aldehyde + NAD+ + H2O <=> Fatty acid + NADH + H+ (R00631, EC 1.2.1.3). Catalysed by aldehyde dehydrogenase (NAD+): EKK97_16615, EKK97_18660, EKK97_23045.
  Oxidized rubredoxin => Reduced rubredoxin. 2 Reduced rubredoxin + NAD+ + H+ <=> 2 Oxidized rubredoxin + NADH (R02000, EC 1.18.1.1). Catalysed by rubredoxin---NAD+ reductase: EKK97_23065.

## Modules complete in this genome
  beta-Oxidation, acyl-CoA synthesis (M00086)
  beta-Oxidation (M00087)
